One subsystem of 2800387.3 (emmamglass/ProbioticsAndWomensHealth), a genome-scale metabolic model of Prevotella illustrans: 11 reactions and 6 genes.
The model file names no subsystems; reactions are grouped by the subsystem or pathway that their identifiers have in BiGG, VMH, KEGG or MetaCyc, so a group may be only a fragment of its pathway.
Gene identifiers with a prefix, such as rhj:HZY79_12550, appear to be sequence matches in KEGG and can belong to other species.

1. NAD-dependent threonine 4-phosphate dehydrogenase, EC 1.1.1.262
   4-(Phosphonooxy)-threonine + NAD <-> 2-Amino-3-oxo-4-phosphonooxybutyrate + NADH + H+  (cytosol)
   Genes: rhj:HZY79_12550 or pdt:Prede_0874

2. rxn05116
   H+ + 2-Amino-3-oxo-4-phosphonooxybutyrate -> 3-Amino-2-oxopropyl phosphate + CO2  (cytosol)
   Genes: rhj:HZY79_12550 or pdt:Prede_0874

3. Pyridoxine:oxygen oxidoreductase (deaminating), EC 1.1.3.12, 1.4.3.5
   Pyridoxol + O2 -> Pyridoxal + H2O2  (cytosol)
   Genes: cew:EKH84_20920

4. Rxnbwi-11.D, EC 2.7.1.35
   ATP + Pyridoxal <-> ADP + Pyridoxal phosphate + H+  (cytosol)
   Genes: poc:NCTC13071_00816

5. Pyridoxamine:oxygen oxidoreductase (deaminating), EC 1.4.3.5
   PM + H2O + O2 -> NH3 + H2O2 + Pyridoxal  (cytosol)
   Genes: cew:EKH84_20920

6. 2.7.1.35 (Plastidal), EC 2.7.1.-
   ATP + Pyridoxol <-> ADP + H+ + Pyridoxine phosphate  (cytosol)
   Genes: poc:NCTC13071_00816

7. 1.4.3.5 (Plastidal)
   Pyridoxine phosphate + O2 -> Pyridoxal phosphate + H2O2  (cytosol)
   Genes: cew:EKH84_20920

8. 2.7.1.35 (Plastidal)
   ATP + PM <-> ADP + H+ + Pyridoxamine phosphate  (cytosol)
   Genes: poc:NCTC13071_00816

9. 1.4.3.5 (Plastidal)
   Pyridoxamine phosphate + H2O + O2 -> NH3 + Pyridoxal phosphate + H2O2  (cytosol)
   Genes: cew:EKH84_20920

10. O-Phospho-4-hydroxy-L-threonine phospho-lyase (adding water), EC 4.2.3.1
   H2O + 4-(Phosphonooxy)-threonine -> 4-Hydroxy-L-threonine + Phosphate  (cytosol)
   Genes: pdt:Prede_2297

11. O-Phospho-4-hydroxy-L-threonine:2-oxoglutarate aminotransferase, EC 2.6.1.52
   4-(Phosphonooxy)-threonine + 2-Oxoglutarate <-> 2-Oxo-3-hydroxy-4-phosphobutanoate + L-Glutamate  (cytosol)
   Genes: poc:NCTC13071_01881

Subsystem: Vitamin B6 metabolism